# Propanoate metabolism - Burkholderia savannae
KEGG pathway bsav00640
Organism: Burkholderia savannae (Prokaryotes > Bacteria > Betaproteobacteria > Burkholderia)
Projected from a reference pathway through KEGG orthologs, so not all of it need apply to this organism.
Class: Metabolism > Carbohydrate metabolism

Methylcitrate cycle (module M00982, complete in this genome)
1) Oxaloacetate + Propanoyl-CoA <=> 2-Methylcitrate. 2-Methylcitrate + CoA <=> Propanoyl-CoA + Oxaloacetate + H2O (R00931, EC 2.3.3.5). Catalysed by 2-methylcitrate synthase: WS86_19805.
2) 2-Methylcitrate => 2-Methyl-trans-aconitate. 2-Methylcitrate <=> 2-Methyl-trans-aconitate + H2O (R11263, EC 4.2.1.117). Catalysed by 2-methylcitrate dehydratase (2-methyl-trans-aconitate forming): WS86_19810.
3) 2-Methyl-trans-aconitate <=> (Z)-But-2-ene-1,2,3-tricarboxylate (R11264, EC 5.3.3.-). Catalysed by 2-methylaconitate isomerase: WS86_19815.
  Alternative to steps 2-3: 2-Methylcitrate => (Z)-But-2-ene-1,2,3-tricarboxylate. 2-Methylcitrate <=> (Z)-But-2-ene-1,2,3-tricarboxylate + H2O (R04424, EC 4.2.1.79). Catalysed by 2-methylcitrate dehydratase: prpD (WS86_27525).
4) (Z)-But-2-ene-1,2,3-tricarboxylate <=> (2S,3R)-3-Hydroxybutane-1,2,3-tricarboxylate. (2S,3R)-3-Hydroxybutane-1,2,3-tricarboxylate <=> (Z)-But-2-ene-1,2,3-tricarboxylate + H2O (R04425, EC 4.2.1.99). Catalysed by aconitate hydratase A / 2-methylisocitrate dehydratase: acnA (WS86_27530).
5) (2S,3R)-3-Hydroxybutane-1,2,3-tricarboxylate <=> Succinate. (2S,3R)-3-Hydroxybutane-1,2,3-tricarboxylate <=> Pyruvate + Succinate (R00409, EC 4.1.3.30). Catalysed by methylisocitrate lyase: prpB (WS86_19800).
6) Succinate => Fumarate. Quinone + Succinate <=> Hydroquinone + Fumarate (R02164, EC 1.3.5.1). Catalysed by succinate dehydrogenase flavoprotein subunit: WS86_27490; succinate dehydrogenase iron-sulfur subunit: sdhB (WS86_27485); succinate dehydrogenase cytochrome b subunit: WS86_27500; succinate dehydrogenase membrane anchor subunit: WS86_27495.
7) Fumarate => (S)-Malate. (S)-Malate <=> Fumarate + H2O (R01082, EC 4.2.1.2). Catalysed by fumarate hydratase, class I: WS86_20750; fumarate hydratase, class II: WS86_06010.
8) (S)-Malate => Oxaloacetate. (S)-Malate + NAD+ <=> Oxaloacetate + NADH + H+ (R00342, EC 1.1.1.37). Catalysed by malate dehydrogenase: WS86_27510.

Further reactions
  Propenoyl-CoA <=> 3-Hydroxypropionyl-CoA. 3-Hydroxypropionyl-CoA <=> Propenoyl-CoA + H2O (R03045, EC 4.2.1.17). Catalysed by enoyl-CoA hydratase: WS86_03000; 3-hydroxyacyl-CoA dehydrogenase / enoyl-CoA hydratase / 3-hydroxybutyryl-CoA epimerase: WS86_00470.
  3-Oxopropanoate => Acetyl-CoA. 3-Oxopropanoate + CoA + NAD+ <=> Acetyl-CoA + CO2 + NADH + H+ (R00705, EC 1.2.1.18, 1.2.1.27). Catalysed by malonate-semialdehyde dehydrogenase (acetylating) / methylmalonate-semialdehyde dehydrogenase: WS86_21700, WS86_22435, WS86_00880.
  3-Oxopropanoate => Acetyl-CoA. 3-Oxopropanoate + CoA + NADP+ <=> Acetyl-CoA + CO2 + NADPH + H+ (R00706, EC 1.2.1.18). Catalysed by malonate-semialdehyde dehydrogenase (acetylating) / methylmalonate-semialdehyde dehydrogenase: WS86_21700, WS86_22435, WS86_00880.
  Propanoyl-CoA <=> Propionyladenylate. Propionyladenylate + CoA <=> AMP + Propanoyl-CoA (R00926, EC 6.2.1.1). Catalysed by acetyl-CoA synthetase: WS86_11790, WS86_20765, WS86_21695.
  Propionyladenylate <=> Propanoate. ATP + Propanoate <=> Diphosphate + Propionyladenylate (R01354, EC 6.2.1.1). Catalysed by acetyl-CoA synthetase: WS86_11790, WS86_20765, WS86_21695.
  Propanoyl phosphate <=> Propanoyl-CoA. Propanoyl-CoA + Orthophosphate <=> Propanoyl phosphate + CoA (R00921, EC 2.3.1.8). Catalysed by phosphate acetyltransferase: WS86_28970.
  Thiamin diphosphate + 2-Oxobutanoate => 2-(alpha-Hydroxypropyl)thiamine diphosphate. 2-Oxobutanoate + Thiamin diphosphate <=> 2-(alpha-Hydroxypropyl)thiamine diphosphate + CO2 (R10996, EC 1.2.4.4). Catalysed by 2-oxoisovalerate dehydrogenase E1 component subunit alpha: WS86_19080, WS86_29720; 2-oxoisovalerate dehydrogenase E1 component subunit beta: WS86_19085, WS86_29715.
  2-(alpha-Hydroxypropyl)thiamine diphosphate + Enzyme N6-(lipoyl)lysine <=> Enzyme N6-(S-propyldihydrolipoyl)lysine + Thiamin diphosphate (R10997, EC 1.2.4.4). Catalysed by 2-oxoisovalerate dehydrogenase E1 component subunit alpha: WS86_19080, WS86_29720; 2-oxoisovalerate dehydrogenase E1 component subunit beta: WS86_19085, WS86_29715.
  Enzyme N6-(S-propyldihydrolipoyl)lysine => Enzyme N6-(dihydrolipoyl)lysine + Propanoyl-CoA. Propanoyl-CoA + Enzyme N6-(dihydrolipoyl)lysine <=> CoA + Enzyme N6-(S-propyldihydrolipoyl)lysine (R10998, EC 2.3.1.168). Catalysed by 2-oxoisovalerate dehydrogenase E2 component (dihydrolipoyl transacylase): WS86_19090, WS86_29710.
  Enzyme N6-(dihydrolipoyl)lysine => Enzyme N6-(lipoyl)lysine. Enzyme N6-(dihydrolipoyl)lysine + NAD+ <=> Enzyme N6-(lipoyl)lysine + NADH + H+ (R07618, EC 1.8.1.4). Catalysed by dihydrolipoyl dehydrogenase: WS86_19095, WS86_07075, WS86_10535.
  Propanoate <=> Propanoyl phosphate. ATP + Propanoate <=> ADP + Propanoyl phosphate (R01353, EC 2.7.2.1). Catalysed by acetate kinase: WS86_28975.
  3-Oxopropanoate <=> beta-Alanine. L-Alanine + 3-Oxopropanoate <=> Pyruvate + beta-Alanine (R00907, EC 2.6.1.18). Catalysed by beta-alanine--pyruvate transaminase: WS86_22430, WS86_05015.
  beta-Alanine <=> 3-Oxopropanoate. beta-Alanine + 2-Oxoglutarate <=> 3-Oxopropanoate + L-Glutamate (R00908, EC 2.6.1.19). Catalysed by 4-aminobutyrate aminotransferase: WS86_20195.
  Acetyl-CoA => Malonyl-CoA. ATP + Acetyl-CoA + HCO3- <=> ADP + Orthophosphate + Malonyl-CoA (R00742, EC 6.4.1.2). Catalysed by acetyl-CoA carboxylase, biotin carboxylase subunit: WS86_15320, WS86_03310; acetyl-CoA carboxylase carboxyl transferase subunit alpha: WS86_07365; acetyl-CoA carboxylase carboxyl transferase subunit beta: WS86_27380; acetyl-CoA carboxylase biotin carboxyl carrier protein: WS86_03315.
  (S)-Methylmalonate semialdehyde => Propanoyl-CoA. (S)-Methylmalonate semialdehyde + CoA + NAD+ <=> Propanoyl-CoA + CO2 + NADH + H+ (R00935, EC 1.2.1.27). Catalysed by malonate-semialdehyde dehydrogenase (acetylating) / methylmalonate-semialdehyde dehydrogenase: WS86_21700, WS86_22435, WS86_00880.
  Succinate <=> Succinyl-CoA. ATP + Succinate + CoA <=> ADP + Orthophosphate + Succinyl-CoA (R00405, EC 6.2.1.5). Catalysed by succinyl-CoA synthetase alpha subunit: WS86_15080; succinyl-CoA synthetase beta subunit: sucC (WS86_15085).
  Glycerone phosphate => Methylglyoxal. Glycerone phosphate <=> Methylglyoxal + Orthophosphate (R01016, EC 4.2.3.3). Catalysed by methylglyoxal synthase: WS86_12985.
  Methylglyoxal => Hydroxyacetone. Methylglyoxal + NADPH + H+ <=> Hydroxyacetone + NADP+ (R02528, EC 1.1.1.-). Catalysed by NADP-dependent alcohol dehydrogenase: WS86_25450.

Modules complete in this genome
  Methylcitrate cycle (M00982)
